A KEGG organism pathway
Organism: Salinicoccus sp. HZC-1 (Prokaryotes > Bacteria > Bacilli > Salinicoccus)
The steps and any description are KEGG's general ones. This genome's genes are matched to them by orthology.
Only part of this genome's gene assignments is listed here.

## Reactions
* Selenate => Adenylyl selenate. ATP + Selenate <=> Diphosphate + Adenylyl selenate (R04929, EC 2.7.7.4). Catalysed by sulfate adenylyltransferase: sat (ACKRAT_00090).
* L-Selenocystathionine => Selenohomocysteine. L-Selenocystathionine + H2O <=> Selenohomocysteine + Ammonia + Pyruvate (R04941, EC 4.4.1.13). Catalysed by cysteine-S-conjugate beta-lyase: ACKRAT_13225.
* Selenite => Hydrogen selenide. Hydrogen selenide + 3 NADP+ + 3 H2O <=> Selenite + 3 NADPH + 5 H+ (R03596, EC 1.8.1.9). Catalysed by thioredoxin reductase (NADPH): trxB (ACKRAT_02365).
* Methylselenic acid => Methaneselenol. 2 NADPH + 2 H+ + Methylselenic acid <=> 2 NADP+ + 2 H2O + Methaneselenol (R09372, EC 1.8.1.9). Catalysed by thioredoxin reductase (NADPH): trxB.

Name of this pathway: Selenocompound metabolism - Salinicoccus sp. HZC-1
KEGG pathway sahz00450
Class: Metabolism > Metabolism of other amino acids
